A KEGG organism pathway
Organism: Thalassospira indica (Prokaryotes > Bacteria > Alphaproteobacteria > Thalassospira)
Projected from a reference pathway through KEGG orthologs, so not all of it need apply to this organism.

[Reaction sequence 1 (genes listed for only part of it)]
1. Chorismate <=> 4-Hydroxybenzoate. Reaction R01302. No gene is listed for this step.
2. 4-Hydroxybenzoate + all-trans-Polyprenyl diphosphate => 4-Hydroxy-3-polyprenylbenzoate. all-trans-Polyprenyl diphosphate + 4-Hydroxybenzoate <=> 4-Hydroxy-3-polyprenylbenzoate + Diphosphate (R05000, EC 2.5.1.39). Catalysed by 4-hydroxybenzoate polyprenyltransferase: DY252_18155.
3. 4-Hydroxy-3-polyprenylbenzoate => 2-Polyprenylphenol. 2-Polyprenylphenol + CO2 <=> 4-Hydroxy-3-polyprenylbenzoate (R04985, EC 4.1.1.98). Catalysed by 4-hydroxy-3-polyprenylbenzoate decarboxylase: DY252_18175; flavin prenyltransferase: DY252_07425.
4. 2-Polyprenylphenol => 2-Polyprenyl-6-hydroxyphenol. Reaction R08768. No gene is listed for this step.
5. 2-Polyprenyl-6-hydroxyphenol => 2-Polyprenyl-6-methoxyphenol. 2-Polyprenyl-6-hydroxyphenol + S-Adenosyl-L-methionine <=> 2-Polyprenyl-6-methoxyphenol + S-Adenosyl-L-homocysteine (R08769, EC 2.1.1.222). Catalysed by 2-polyprenyl-6-hydroxyphenyl methylase / 3-demethylubiquinone-9 3-methyltransferase: ubiG (DY252_07240).
6. 2-Polyprenyl-6-methoxyphenol => 2-Methoxy-6-all-trans-polyprenyl-1,4-benzoquinol. 2-Polyprenyl-6-methoxyphenol + Oxygen <=> 2-Methoxy-6-all-trans-polyprenyl-1,4-benzoquinol + H2O (R12658, EC 1.14.13.-). Catalysed by 2-octaprenyl-6-methoxyphenol hydroxylase: DY252_10465, ubiH (DY252_02620).
7. 2-Methoxy-6-all-trans-polyprenyl-1,4-benzoquinol => 5-Methoxy-2-methyl-3-(all-trans-polyprenyl)benzene-1,4-diol. S-Adenosyl-L-methionine + 2-Methoxy-6-all-trans-polyprenyl-1,4-benzoquinol <=> S-Adenosyl-L-homocysteine + 5-Methoxy-2-methyl-3-(all-trans-polyprenyl)benzene-1,4-diol (R09737, EC 2.1.1.201). Catalysed by demethylmenaquinone methyltransferase / 2-methoxy-6-polyprenyl-1,4-benzoquinol methylase: ubiE (DY252_21630).
8. 5-Methoxy-2-methyl-3-(all-trans-polyprenyl)benzene-1,4-diol => 3-Demethylubiquinol. Reaction R12067. No gene is listed for this step.
9. 3-Demethylubiquinol => Ubiquinol. S-Adenosyl-L-methionine + 3-Demethylubiquinol <=> S-Adenosyl-L-homocysteine + Ubiquinol (R12657, EC 2.1.1.64). Catalysed by 2-polyprenyl-6-hydroxyphenyl methylase / 3-demethylubiquinone-9 3-methyltransferase: ubiG.

[Further reactions]
  Demethylmenaquinol => Menaquinol. Demethylmenaquinol + S-Adenosyl-L-methionine <=> Menaquinol + S-Adenosyl-L-homocysteine (R09736, EC 2.1.1.163). Catalysed by demethylmenaquinone methyltransferase / 2-methoxy-6-polyprenyl-1,4-benzoquinol methylase: ubiE.
  Phylloquinone => Phylloquinol. Phylloquinone + NADH + H+ <=> Phylloquinol + NAD+ (R03816, EC 1.6.5.2). Catalysed by NAD(P)H dehydrogenase (quinone): DY252_18630; NAD(P)H dehydrogenase (quinone): DY252_17255; NAD(P)H dehydrogenase (quinone): DY252_09490.
  Menaquinone => Menaquinol. Menaquinone + H+ + NADH <=> Menaquinol + NAD+ (R02964, EC 1.6.5.2). Catalysed by NAD(P)H dehydrogenase (quinone): DY252_18630; NAD(P)H dehydrogenase (quinone): DY252_17255; NAD(P)H dehydrogenase (quinone): DY252_09490.
  3-(4-Hydroxyphenyl)pyruvate => Homogentisate. 3-(4-Hydroxyphenyl)pyruvate + Oxygen <=> Homogentisate + CO2 (R02521, EC 1.13.11.27). Catalysed by 4-hydroxyphenylpyruvate dioxygenase: hppD (DY252_19005).
  4-Hydroxybenzoyl-CoA => 4-Hydroxybenzoate. 4-Hydroxybenzoyl-CoA + H2O <=> 4-Hydroxybenzoate + CoA (R01301, EC 3.1.2.23). Catalysed by 4-hydroxybenzoyl-CoA thioesterase: DY252_07870, DY252_19285.
  2-Polyprenyl-6-methoxyphenol + Oxygen <=> 2-Polyprenyl-6-methoxy-1,4-benzoquinone + H2O (R08773, EC 1.14.13.-). Catalysed by 2-octaprenyl-6-methoxyphenol hydroxylase: DY252_10465, ubiH.
  2-Polyprenyl-6-methoxy-1,4-benzoquinone + S-Adenosyl-L-methionine <=> 2-Polyprenyl-3-methyl-6-methoxy-1,4-benzoquinone + S-Adenosyl-L-homocysteine (R08774). Catalysed by demethylmenaquinone methyltransferase / 2-methoxy-6-polyprenyl-1,4-benzoquinol methylase: ubiE.

[Compounds on the reference map, across all species]
L-Tyrosine; 4-Hydroxybenzoate; p-Coumaroyl-CoA; Chorismate; Geranyl diphosphate; Geranylgeranyl diphosphate; Ubiquinol; trans-Cinnamate; Homogentisate; 4-Coumarate; Menaquinone; Isochorismate; 3-(4-Hydroxyphenyl)pyruvate; Phylloquinone; alpha-Tocopherol; gamma-Tocopherol; 2-Succinylbenzoate; 4-Hydroxybenzoyl-CoA; 2-Succinylbenzoyl-CoA; Phylloquinol; 1,4-Dihydroxy-2-naphthoate; (R)-3-(4-Hydroxyphenyl)lactate; 4-(beta-D-Glucosyloxy)benzoate; all-trans-Nonaprenyl diphosphate; Phytyl diphosphate; 2-Polyprenylphenol; (1R,6R)-6-Hydroxy-2-succinylcyclohexa-2,4-diene-1-carboxylate; Menaquinol; all-trans-Polyprenyl diphosphate; 4-Hydroxy-3-polyprenylbenzoate; Vitamin K1 epoxide; Spirodilactone; Geranylhydroquinone; 2-Phytyl-1,4-naphthoquinone; delta-Tocopherol; beta-Tocopherol; alpha-Tocotrienol; beta-Tocotrienol; gamma-Tocotrienol; delta-Tocotrienol; 1,4-Dihydroxy-2-naphthoyl-CoA; 2-Methyl-6-phytylquinol; 2,3-Dimethyl-5-phytylquinol; 2-Succinyl-5-enolpyruvyl-6-hydroxy-3-cyclohexene-1-carboxylate; Plastoquinol-9; Futalosine; Dehypoxanthine futalosine; Cyclic dehypoxanthine futalosine; 1,4-Dihydroxy-6-naphthoate; Shikonin; 2-Polyprenyl-6-hydroxyphenol; 2-Polyprenyl-6-methoxyphenol; 3,4-Dihydroxy-5-polyprenylbenzoate; 3-Methoxy-4-hydroxy-5-polyprenylbenzoate; 2-Methyl-6-solanyl-1,4-benzoquinol; Geranyl-hydroxybenzoate; 3''-Hydroxy-geranylhydroquinone; Deoxyshikonin; Dihydroechinofuran; Dihydroshikonofuran; Demethylmenaquinol; 2-Methoxy-6-all-trans-polyprenyl-1,4-benzoquinol; 5-Methoxy-2-methyl-3-(all-trans-polyprenyl)benzene-1,4-diol; 2,3-Epoxymenaquinone; 6-Geranylgeranyl-2-methylbenzene-1,4-diol; 6-Geranylgeranyl-2,3-dimethylbenzene-1,4-diol; 3-[(1-Carboxyvinyl)oxy]benzoate; 6-Amino-6-deoxyfutalosine; Demethylphylloquinol; 3-Demethylubiquinol; 2-Carboxy-1,4-naphthoquinone

Name of this pathway: Ubiquinone and other terpenoid-quinone biosynthesis - Thalassospira indica
KEGG pathway tii00130
Class: Metabolism > Metabolism of cofactors and vitamins

Ubiquinone (UQ), also called coenzyme Q, and plastoquinone (PQ) are electron carriers in oxidative phosphorylation and photosynthesis, respectively. The quinoid nucleus of ubiquinone is derived from the shikimate pathway; 4-hydroxybenzoate is directly formed from chorismate in bacteria, while it can be formed from either chorismate or tyrosine in yeast. The following biosynthesis of terpenoid moiety involves reactions of prenylation, decarboxylation, and three hydroxylations alternating with three methylations. The order of these reactions are somewhat different between bacteria and yeast. Phylloquinone (vitamin K1), menaquinone (vitamin K2), and tocopherol (vitamin E) are fat-soluble vitamins. Phylloquinone is a compound present in all photosynthetic plants serving as a cofactor for photosystem I-mediated electron transport. Menaquinone is an obligatory component of the electron-transfer pathway in bacteria.

[Related pathways]
  Oxidative phosphorylation; Phenylalanine, tyrosine and tryptophan biosynthesis; Terpenoid backbone biosynthesis
